Organism: Malus domestica
Source: MapMan bin assignment (PLAZA 5.0)

Genes assigned to this bin (2):
- MD07G1311300
- MD01G1240200

MapMan bin: Carbohydrate metabolism > starch metabolism > degradation > sugar translocation > maltose transporter (MEX)
Identifier: 3.2.3.4.1
Parent bin: Carbohydrate metabolism > starch metabolism > degradation > sugar translocation
